ecModel_batch_improved (Yeast-Species-GEMs, ec_Zygosaccharomyces_rouxii_GEM): Reactions with no subsystem (part 12 of 18)
Organism: Zygosaccharomyces rouxii
3297 reactions and 568 genes.

2173. DGPP phosphatase (1-18:1, 2-18:1), Golgi membrane, EC 3.1.3.-, 3.1.3.4
   H2O + 1,2-diacylglycerol 3-diphosphate (1-18:1, 2-18:1) → phosphate + phosphatidate (1-18:1, 2-18:1) + H+  (Golgi membrane)
   Genes: C5DZ09_ZYGRC

2174. PA kinase (1-18:1, 2-18:1), Golgi membrane
   phosphatidate (1-18:1, 2-18:1) + ATP → ADP + 1,2-diacylglycerol 3-diphosphate (1-18:1, 2-18:1)  (Golgi membrane)

2175. PA kinase (1-18:1, 2-18:1), Golgi membrane (reversible)
   ADP + 1,2-diacylglycerol 3-diphosphate (1-18:1, 2-18:1) → phosphatidate (1-18:1, 2-18:1) + ATP  (Golgi membrane)

2176. phosphatidate (1-18:1, 2-18:1) transport, ER membrane-Golgi membrane (reversible)
   phosphatidate (1-18:1, 2-18:1) [Golgi membrane] → phosphatidate (1-18:1, 2-18:1) [endoplasmic reticulum membrane]

2177. phosphatidate (1-18:1, 2-18:1) transport, ER membrane-Golgi membrane
   phosphatidate (1-18:1, 2-18:1) [endoplasmic reticulum membrane] → phosphatidate (1-18:1, 2-18:1) [Golgi membrane]

2178. phosphatidate (1-18:1, 2-18:1) transport, ER membrane-vacuolar membrane
   phosphatidate (1-18:1, 2-18:1) [endoplasmic reticulum membrane] → phosphatidate (1-18:1, 2-18:1) [vacuolar membrane]

2179. PA kinase (1-18:1, 2-18:1), vacuolar membrane
   phosphatidate (1-18:1, 2-18:1) + ATP → ADP + 1,2-diacylglycerol 3-diphosphate (1-18:1, 2-18:1)  (vacuolar membrane)

2180. PA kinase (1-18:1, 2-18:1), vacuolar membrane (reversible)
   ADP + 1,2-diacylglycerol 3-diphosphate (1-18:1, 2-18:1) → phosphatidate (1-18:1, 2-18:1) + ATP  (vacuolar membrane)

2181. phosphatidate (1-18:1, 2-18:1) transport, ER membrane-vacuolar membrane (reversible)
   phosphatidate (1-18:1, 2-18:1) [vacuolar membrane] → phosphatidate (1-18:1, 2-18:1) [endoplasmic reticulum membrane]

2182. phosphatidate (1-18:1, 2-18:1) [endoplasmic reticulum membrane] SLIME rxn
   phosphatidate (1-18:1, 2-18:1) [endoplasmic reticulum membrane] → 0.700978 phosphatidate backbone [endoplasmic reticulum membrane] + 0.564934 C18:1 chain [cytoplasm]
   Note: NOTES: pseudo-reaction part of the SLIMEr formalism (PR #112); units in mg/gDWh

2183. phosphatidate (1-18:1, 2-18:1) transport, lipid particle-ER membrane (reversible)
   phosphatidate (1-18:1, 2-18:1) [endoplasmic reticulum membrane] → phosphatidate (1-18:1, 2-18:1) [lipid particle]

2184. phosphatidate (1-18:1, 2-18:1) transport, lipid particle-ER membrane
   phosphatidate (1-18:1, 2-18:1) [lipid particle] → phosphatidate (1-18:1, 2-18:1) [endoplasmic reticulum membrane]

2185. phosphatidate (1-18:1, 2-18:1) transport, cell envelope-ER membrane (reversible)
   phosphatidate (1-18:1, 2-18:1) [endoplasmic reticulum membrane] → phosphatidate (1-18:1, 2-18:1) [cell envelope]

2186. phosphatidate (1-18:1, 2-18:1) transport, cell envelope-ER membrane
   phosphatidate (1-18:1, 2-18:1) [cell envelope] → phosphatidate (1-18:1, 2-18:1) [endoplasmic reticulum membrane]

2187. episteryl ester hydrolase (16:1), lipid particle, EC 3.1.1.13
   H2O + episteryl palmitoleate → H+ + palmitoleate + episterol  (lipid particle)
   Genes: ZYRO0B10472g

2188. hexadecenoate (n-C16:1) transport, cytoplasm-lipid particle (reversible)
   palmitoleate [lipid particle] → palmitoleate [cytoplasm]

2189. palmitoleate [cytoplasm] SLIME rxn
   palmitoleate → 0.253405 fatty acid backbone + 0.254413 C16:1 chain  (cytoplasm)
   Note: NOTES: pseudo-reaction part of the SLIMEr formalism (PR #112); units in mg/gDWh

2190. fatty acid transport
   palmitoleate [cytoplasm] → palmitoleate [peroxisome]

2191. fatty acid transport (reversible)
   palmitoleate [peroxisome] → palmitoleate [cytoplasm]

2192. palmitoleate transport, cytoplasm-ER membrane
   palmitoleate [cytoplasm] → palmitoleate [endoplasmic reticulum membrane]

2193. palmitoleate transport, cytoplasm-ER membrane (reversible)
   palmitoleate [endoplasmic reticulum membrane] → palmitoleate [cytoplasm]

2194. hexadecenoate (n-C16:1) transport, cytoplasm-lipid particle
   palmitoleate [cytoplasm] → palmitoleate [lipid particle]

2195. hexadecenoate (n-C16:1) transport (reversible)
   palmitoleate [cytoplasm] → palmitoleate [extracellular]

2196. hexadecenoate (n-C16:1) transport
   palmitoleate [extracellular] → palmitoleate [cytoplasm]

2197. palmitoleate transport, cell envelope-cytoplasm (reversible)
   palmitoleate [cytoplasm] → palmitoleate [cell envelope]

2198. palmitoleate transport, cell envelope-cytoplasm
   palmitoleate [cell envelope] → palmitoleate [cytoplasm]

2199. episterol transport, ER membrane-lipid particle (reversible)
   episterol [lipid particle] → episterol [endoplasmic reticulum membrane]

2200. episterol transport, ER membrane-lipid particle
   episterol [endoplasmic reticulum membrane] → episterol [lipid particle]

2201. episterol transport, cytoplasm-ER membrane (reversible)
   episterol [endoplasmic reticulum membrane] → episterol [cytoplasm]

2202. episterol transport, cytoplasm-ER membrane
   episterol [cytoplasm] → episterol [endoplasmic reticulum membrane]

2203. episterol transport (reversible)
   episterol [cytoplasm] → episterol [extracellular]
   Genes: ZYRO0D11880g or C5DXZ0_ZYGRC or ZYRO0D17710g or ZYRO0B14762g or C5DXZ0_ZYGRC or ZYRO0A04114g

2204. episterol transport
   episterol [extracellular] → episterol [cytoplasm]
   Genes: ZYRO0D11880g or C5DXZ0_ZYGRC or ZYRO0D17710g or ZYRO0B14762g or C5DXZ0_ZYGRC or ZYRO0A04114g

2205. episteryl ester hydrolase (18:1), lipid particle, EC 3.1.1.13
   H2O + episteryl oleate → H+ + oleate + episterol  (lipid particle)
   Genes: ZYRO0B10472g

2206. octadecenoate (n-C18:1) transport, cytoplasm-lipid particle (reversible)
   oleate [lipid particle] → oleate [cytoplasm]

2207. oleate [cytoplasm] SLIME rxn
   oleate → 0.281459 fatty acid backbone + 0.282467 C18:1 chain  (cytoplasm)
   Note: NOTES: pseudo-reaction part of the SLIMEr formalism (PR #112); units in mg/gDWh

2208. octadecenoate (n-C18:1) transport, cytoplasm-peroxisome
   oleate [cytoplasm] → oleate [peroxisome]
   Genes: C5DS25_ZYGRC and C5DXQ8_ZYGRC

2209. octadecenoate (n-C18:1) transport, cytoplasm-peroxisome (reversible)
   oleate [peroxisome] → oleate [cytoplasm]
   Genes: C5DS25_ZYGRC and C5DXQ8_ZYGRC

2210. oleate transport, cytoplasm-ER membrane
   oleate [cytoplasm] → oleate [endoplasmic reticulum membrane]

2211. oleate transport, cytoplasm-ER membrane (reversible)
   oleate [endoplasmic reticulum membrane] → oleate [cytoplasm]

2212. octadecenoate (n-C18:1) transport, cytoplasm-lipid particle
   oleate [cytoplasm] → oleate [lipid particle]

2213. oleate transport
   oleate [cytoplasm] → oleate [mitochondrion]
   Note: NOTES: added after Gapfilling (PR #185); MNXR99110

2214. oleate transport (reversible)
   oleate [mitochondrion] → oleate [cytoplasm]
   Note: NOTES: added after Gapfilling (PR #185); MNXR99110

2215. octadecenoate (n-C18:1) transport (reversible)
   oleate [cytoplasm] → oleate [extracellular]

2216. octadecenoate (n-C18:1) transport
   oleate [extracellular] → oleate [cytoplasm]

2217. oleate transport, cell envelope-cytoplasm (reversible)
   oleate [cytoplasm] → oleate [cell envelope]

2218. oleate transport, cell envelope-cytoplasm
   oleate [cell envelope] → oleate [cytoplasm]

2219. fecosteryl ester hydrolase (16:1), lipid particle, EC 3.1.1.13
   H2O + fecosteryl palmitoleate → fecosterol + H+ + palmitoleate  (lipid particle)
   Genes: ZYRO0B10472g

2220. fecosterol transport, ER membrane-lipid particle (reversible)
   fecosterol [lipid particle] → fecosterol [endoplasmic reticulum membrane]

2221. fecosterol transport, ER membrane-lipid particle
   fecosterol [endoplasmic reticulum membrane] → fecosterol [lipid particle]

2222. fecosterol transport, cytoplasm-ER membrane (reversible)
   fecosterol [endoplasmic reticulum membrane] → fecosterol [cytoplasm]

2223. fecosterol transport, cytoplasm-ER membrane
   fecosterol [cytoplasm] → fecosterol [endoplasmic reticulum membrane]

2224. fecosterol transport (reversible)
   fecosterol [cytoplasm] → fecosterol [extracellular]
   Genes: ZYRO0D11880g or C5DXZ0_ZYGRC or ZYRO0D17710g or ZYRO0B14762g or C5DXZ0_ZYGRC or ZYRO0A04114g

2225. fecosterol transport
   fecosterol [extracellular] → fecosterol [cytoplasm]
   Genes: ZYRO0D11880g or C5DXZ0_ZYGRC or ZYRO0D17710g or ZYRO0B14762g or C5DXZ0_ZYGRC or ZYRO0A04114g

2226. fecosterol transport (reversible)
   fecosterol [cytoplasm] → fecosterol [cell envelope]
   Genes: ZYRO0D11880g or C5DXZ0_ZYGRC or ZYRO0D17710g or ZYRO0B14762g or C5DXZ0_ZYGRC or ZYRO0A04114g

2227. fecosterol transport
   fecosterol [cell envelope] → fecosterol [cytoplasm]
   Genes: ZYRO0D11880g or C5DXZ0_ZYGRC or ZYRO0D17710g or ZYRO0B14762g or C5DXZ0_ZYGRC or ZYRO0A04114g

2228. fecosteryl ester hydrolase (18:1), lipid particle, EC 3.1.1.13
   H2O + fecosteryl oleate → fecosterol + H+ + oleate  (lipid particle)
   Genes: ZYRO0B10472g

2229. lanosteryl ester hydrolase (16:1), lipid particle, EC 3.1.1.13
   H2O + lanosteryl palmitoleate → H+ + palmitoleate + lanosterol  (lipid particle)
   Genes: ZYRO0B10472g

2230. lanosterol transport, ER membrane-lipid particle (reversible)
   lanosterol [lipid particle] → lanosterol [endoplasmic reticulum membrane]

2231. lanosterol transport, ER membrane-lipid particle
   lanosterol [endoplasmic reticulum membrane] → lanosterol [lipid particle]

2232. lanosterol transport, cytoplasm-ER membrane (reversible)
   lanosterol [endoplasmic reticulum membrane] → lanosterol [cytoplasm]

2233. lanosterol transport, cytoplasm-ER membrane
   lanosterol [cytoplasm] → lanosterol [endoplasmic reticulum membrane]

2234. lanosterol transport (reversible)
   lanosterol [cytoplasm] → lanosterol [extracellular]
   Genes: ZYRO0D11880g or C5DXZ0_ZYGRC or ZYRO0D17710g or ZYRO0B14762g or C5DXZ0_ZYGRC or ZYRO0A04114g

2235. lanosterol transport
   lanosterol [extracellular] → lanosterol [cytoplasm]
   Genes: ZYRO0D11880g or C5DXZ0_ZYGRC or ZYRO0D17710g or ZYRO0B14762g or C5DXZ0_ZYGRC or ZYRO0A04114g

2236. lanosteryl ester hydrolase (18:1), lipid particle, EC 3.1.1.13
   H2O + lanosteryl oleate → H+ + oleate + lanosterol  (lipid particle)
   Genes: ZYRO0B10472g

2237. zymosteryl ester hydrolase (16:1), lipid particle, EC 3.1.1.13
   H2O + zymosteryl palmitoleate → H+ + zymosterol + palmitoleate  (lipid particle)
   Genes: ZYRO0B10472g

2238. zymosteryl ester hydrolase (18:1), lipid particle, EC 3.1.1.13
   H2O + zymosteryl oleate → H+ + zymosterol + oleate  (lipid particle)
   Genes: ZYRO0B10472g

2239. zymosteryl ester hydrolase (16:1), cell envelope, EC 3.1.1.13
   H2O + zymosteryl palmitoleate → H+ + zymosterol + palmitoleate  (cell envelope)
   Genes: ZYRO0B10472g

2240. zymosteryl ester hydrolase (18:1), cell envelope, EC 3.1.1.13
   H2O + zymosteryl oleate → H+ + zymosterol + oleate  (cell envelope)
   Genes: ZYRO0B10472g

2241. (R)-mevalonate transport
   (R)-mevalonate [extracellular] → (R)-mevalonate [cytoplasm]

2242. (R)-mevalonate transport (reversible)
   (R)-mevalonate [cytoplasm] → (R)-mevalonate [extracellular]

2243. (R,R)-butanediol transport
   (R,R)-2,3-butanediol [cytoplasm] → (R,R)-2,3-butanediol [extracellular]

2244. (R,R)-butanediol transport (reversible)
   (R,R)-2,3-butanediol [extracellular] → (R,R)-2,3-butanediol [cytoplasm]

2245. 5-formyltetrahydrofolic acid transport
   5-formyltetrahydrofolic acid [extracellular] → 5-formyltetrahydrofolic acid [cytoplasm]

2246. 5-formyltetrahydrofolate:10-formyltetrahydrofolate isomerase
   5-formyltetrahydrofolic acid + ATP + H2O → 10-formyl-THF + ADP + H+ + phosphate  (cytoplasm)
   Genes: C5E1Q2_ZYGRC

2247. 5-formyltetrahydrofolic acid transport (reversible)
   5-formyltetrahydrofolic acid [cytoplasm] → 5-formyltetrahydrofolic acid [extracellular]

2248. choline transport
   choline [extracellular] + H+ [extracellular] → choline [cytoplasm] + H+ [cytoplasm]
   Genes: C5E003_ZYGRC

2249. Protein PNS1 (pH nine-sensitive protein 1)
   choline [cytoplasm] → choline [extracellular]
   Genes: C5DW50_ZYGRC
   Note: NOTES: added after new annotation (PR #142)

2250. Protein PNS1 (pH nine-sensitive protein 1) (reversible)
   choline [extracellular] → choline [cytoplasm]
   Genes: C5DW50_ZYGRC
   Note: NOTES: added after new annotation (PR #142)

2251. choline transport (reversible)
   choline [cytoplasm] → choline [cell envelope]
   Genes: C5E003_ZYGRC or C5DW50_ZYGRC

2252. choline transport
   choline [cell envelope] → choline [cytoplasm]
   Genes: C5E003_ZYGRC or C5DW50_ZYGRC

2253. CTP transport
   CMP [mitochondrion] + CTP [cytoplasm] + H+ [cytoplasm] → CMP [cytoplasm] + CTP [mitochondrion] + H+ [mitochondrion]
   Genes: C5DP06_ZYGRC

2254. CTP transport, mitochondrion-mitochondrial membrane
   CTP [mitochondrion] → CTP [mitochondrial membrane]
   Genes: C5DP06_ZYGRC

2255. CTP transport, mitochondrion-mitochondrial membrane (reversible)
   CTP [mitochondrial membrane] → CTP [mitochondrion]
   Genes: C5DP06_ZYGRC

2256. CTP:phosphatidate cytidyltransferase, EC 2.7.7.41
   CTP + phosphatidate → diphosphate + H+ + CDP-diacylglycerol  (mitochondrion)
   Genes: C5DYX8_ZYGRC
   Note: NOTES: added after new annotation (PR #142)

2257. CTP:phosphatidate cytidyltransferase (reversible), EC 2.7.7.41
   diphosphate + H+ + CDP-diacylglycerol → CTP + phosphatidate  (mitochondrion)
   Genes: C5DYX8_ZYGRC
   Note: NOTES: added after new annotation (PR #142)

2258. CTP/CMP antiport
   CMP [mitochondrion] + CTP [cytoplasm] + 2 H+ [cytoplasm] → CMP [cytoplasm] + CTP [mitochondrion] + 2 H+ [mitochondrion]
   Genes: C5DP06_ZYGRC

2259. ergosterol transport
   ergosterol [extracellular] → ergosterol [cytoplasm]
   Genes: ZYRO0D11880g or C5DXZ0_ZYGRC or ZYRO0D17710g or ZYRO0B14762g or C5DXZ0_ZYGRC or ZYRO0A04114g

2260. ergosterol transport
   ergosterol [cytoplasm] → ergosterol [lipid particle]

2261. ergosterol transport (reversible)
   ergosterol [lipid particle] → ergosterol [cytoplasm]

2262. ergosterol transport
   ergosterol [cytoplasm] → ergosterol [cell envelope]
   Genes: ZYRO0D11880g or C5DXZ0_ZYGRC or ZYRO0D17710g or ZYRO0B14762g or C5DXZ0_ZYGRC or ZYRO0A04114g

2263. ergosterol transport
   ergosterol [cell envelope] → ergosterol [cytoplasm]
   Genes: ZYRO0D11880g or C5DXZ0_ZYGRC or ZYRO0D17710g or ZYRO0B14762g or C5DXZ0_ZYGRC or ZYRO0A04114g

2264. ergosterol transport, cytoplasm-ER membrane
   ergosterol [cytoplasm] → ergosterol [endoplasmic reticulum membrane]

2265. ergosterol transport, cytoplasm-ER membrane (reversible)
   ergosterol [endoplasmic reticulum membrane] → ergosterol [cytoplasm]

2266. ergosterol transport (reversible)
   ergosterol [cytoplasm] → ergosterol [extracellular]
   Genes: ZYRO0D11880g or C5DXZ0_ZYGRC or ZYRO0D17710g or ZYRO0B14762g or C5DXZ0_ZYGRC or ZYRO0A04114g

2267. ergosterol transport (reversible)
   ergosterol [cytoplasm] → ergosterol [endoplasmic reticulum]

2268. ergosterol transport
   ergosterol [endoplasmic reticulum] → ergosterol [cytoplasm]

2269. ergosterol transport, ER-ER membrane
   ergosterol [endoplasmic reticulum] → ergosterol [endoplasmic reticulum membrane]

2270. ergosterol transport, ER-ER membrane (reversible)
   ergosterol [endoplasmic reticulum membrane] → ergosterol [endoplasmic reticulum]

2271. ethanolamine transport
   ethanolamine [extracellular] → ethanolamine [cytoplasm]
   Genes: C5E003_ZYGRC

2272. ethanolamine transport (reversible)
   ethanolamine [cytoplasm] → ethanolamine [extracellular]
   Genes: C5E003_ZYGRC

2273. folic acid transport
   folate [extracellular] → folate [cytoplasm]

2274. folic acid transport (reversible)
   folate [cytoplasm] → folate [extracellular]

2275. glycerol transport
   glycerol [extracellular] + H+ [extracellular] → glycerol [cytoplasm] + H+ [cytoplasm]
   Genes: ZYRO0E01210g or C5DZY9_ZYGRC

2276. glycerol transport via channel
   glycerol [cytoplasm] → glycerol [extracellular]
   Genes: C5DZW3_ZYGRC

2277. glycerol transport, lipid particle-cytoplasm (reversible)
   glycerol [cytoplasm] → glycerol [lipid particle]

2278. glycerol transport, lipid particle-cytoplasm
   glycerol [lipid particle] → glycerol [cytoplasm]

2279. guanine transport
   guanine [extracellular] + H+ [extracellular] → guanine [cytoplasm] + H+ [cytoplasm]
   Genes: C5DWR0_ZYGRC or ZYRO0C08140g

2280. guanine transport
   guanine [cytoplasm] → guanine [mitochondrion]

2281. guanine transport (reversible)
   guanine [mitochondrion] → guanine [cytoplasm]

2282. guanine transport (reversible)
   guanine [cytoplasm] + H+ [cytoplasm] → guanine [extracellular] + H+ [extracellular]
   Genes: C5DWR0_ZYGRC or ZYRO0C08140g

2283. isopentenyl diphosphate transport
   isopentenyl diphosphate [cytoplasm] → isopentenyl diphosphate [mitochondrion]

2284. isopentenyl diphosphate transport (reversible)
   isopentenyl diphosphate [mitochondrion] → isopentenyl diphosphate [cytoplasm]

2285. L-arganine transport
   H+ [extracellular] + L-arginine [extracellular] → H+ [cytoplasm] + L-arginine [cytoplasm]
   Genes: ZYRO0F16654g or C5DZ15_ZYGRC or Zygosaccharomyces_rouxii@Seq_2389 or ZYRO0G12342g or ZYRO0D17952g or C5DYY0_ZYGRC or C5DV44_ZYGRC

2286. L-arganine transport
   H+ [vacuole] + L-arginine [cytoplasm] → H+ [cytoplasm] + L-arginine [vacuole]
   Genes: C5DR78_ZYGRC or ZYRO0A00330g

2287. Probable vacuolar amino acid transporter YPQ3 (PQ-loop repeat-containing protein 3) (Protein RTC2) (Restriction of telomere capping protein 2)
   L-arginine [vacuole] → L-arginine [cytoplasm]
   Genes: C5DR78_ZYGRC or C5DPV3_ZYGRC
   Note: NOTES: added after new annotation (PR #142)

2288. arginine transport
   H+ [cytoplasm] + L-arginine [cytoplasm] → H+ [mitochondrion] + L-arginine [mitochondrion]
   Genes: C5DR78_ZYGRC

2289. L-arganine transport (reversible)
   H+ [cytoplasm] + L-arginine [cytoplasm] → H+ [extracellular] + L-arginine [extracellular]
   Genes: ZYRO0F16654g or C5DZ15_ZYGRC or Zygosaccharomyces_rouxii@Seq_2389 or ZYRO0G12342g or ZYRO0D17952g or C5DYY0_ZYGRC or C5DV44_ZYGRC

2290. Probable vacuolar amino acid transporter YPQ3 (PQ-loop repeat-containing protein 3) (Protein RTC2) (Restriction of telomere capping protein 2) (reversible)
   L-arginine [cytoplasm] → L-arginine [vacuole]
   Genes: C5DR78_ZYGRC or C5DPV3_ZYGRC
   Note: NOTES: added after new annotation (PR #142)

2291. ATP:L-arginine Nomega-phosphotransferase (reversible), EC 2.7.3.3
   ATP + L-arginine → ADP + H+ + N(omega)-phospho-L-arginine  (cytoplasm)
   Note: NOTES: added after the Biolog update (PR #149); rhea:22940;N(omega)-phospho-L-arginine_P Source

2292. ATP:L-arginine Nomega-phosphotransferase, EC 2.7.3.3
   ADP + H+ + N(omega)-phospho-L-arginine → ATP + L-arginine  (cytoplasm)
   Note: NOTES: added after the Biolog update (PR #149); rhea:22940;N(omega)-phospho-L-arginine_P Source

2293. L-arginine phosphate transport in/out via proton symport (reversible)
   H+ [cytoplasm] + N(omega)-phospho-L-arginine [cytoplasm] → H+ [extracellular] + N(omega)-phospho-L-arginine [extracellular]
   Note: NOTES: added after the Biolog update (PR #149); seed:rxn05502;N(omega)-phospho-L-arginine_P Source

2294. L-arginine phosphate transport in/out via proton symport
   H+ [extracellular] + N(omega)-phospho-L-arginine [extracellular] → H+ [cytoplasm] + N(omega)-phospho-L-arginine [cytoplasm]
   Note: NOTES: added after the Biolog update (PR #149); seed:rxn05502;N(omega)-phospho-L-arginine_P Source

2295. L-asparagine transport
   H+ [extracellular] + L-asparagine [extracellular] → H+ [cytoplasm] + L-asparagine [cytoplasm]
   Genes: ZYRO0D17908g or C5DZ15_ZYGRC or Zygosaccharomyces_rouxii@Seq_2389 or ZYRO0G12342g or ZYRO0D17952g or C5DV44_ZYGRC

2296. L-asparagine transport
   H+ [vacuole] + L-asparagine [cytoplasm] → H+ [cytoplasm] + L-asparagine [vacuole]
   Genes: C5DRP1_ZYGRC

2297. asparagine transport
   L-asparagine [cytoplasm] → L-asparagine [mitochondrion]
   Genes: C5DZ15_ZYGRC or Zygosaccharomyces_rouxii@Seq_2389 or ZYRO0G12342g or ZYRO0D17952g or C5DV44_ZYGRC

2298. L-asparagine transport (reversible)
   H+ [cytoplasm] + L-asparagine [cytoplasm] → H+ [extracellular] + L-asparagine [extracellular]
   Genes: ZYRO0D17908g or C5DZ15_ZYGRC or Zygosaccharomyces_rouxii@Seq_2389 or ZYRO0G12342g or ZYRO0D17952g or C5DV44_ZYGRC

2299. L-aspartate transport
   H+ [vacuole] + L-aspartate [vacuole] → H+ [cytoplasm] + L-aspartate [cytoplasm]
   Genes: C5DQY6_ZYGRC

2300. L-glutamate transport
   H+ [vacuole] + L-glutamate [vacuole] → H+ [cytoplasm] + L-glutamate [cytoplasm]
   Genes: C5DQY6_ZYGRC

2301. L-histidine transport, vacuolar
   H+ [vacuole] + L-histidine [cytoplasm] → H+ [cytoplasm] + L-histidine [vacuole]
   Genes: C5DR78_ZYGRC or ZYRO0A00330g or C5DZC5_ZYGRC

2302. Probable vacuolar amino acid transporter YPQ3 (PQ-loop repeat-containing protein 3) (Protein RTC2) (Restriction of telomere capping protein 2)
   L-histidine [vacuole] → L-histidine [cytoplasm]
   Genes: C5DR78_ZYGRC or C5DPV3_ZYGRC
   Note: NOTES: added after new annotation (PR #142)

2303. L-histidine transport, mitochondrial
   L-histidine [cytoplasm] → L-histidine [mitochondrion]
   Genes: C5DR78_ZYGRC

2304. L-histidine transport (reversible)
   H+ [cytoplasm] + L-histidine [cytoplasm] → H+ [extracellular] + L-histidine [extracellular]
   Genes: C5DZ15_ZYGRC or Zygosaccharomyces_rouxii@Seq_2389 or ZYRO0G12342g or ZYRO0D17952g or C5DV44_ZYGRC

2305. L-histidine transport
   H+ [extracellular] + L-histidine [extracellular] → H+ [cytoplasm] + L-histidine [cytoplasm]
   Genes: C5DZ15_ZYGRC or Zygosaccharomyces_rouxii@Seq_2389 or ZYRO0G12342g or ZYRO0D17952g or C5DV44_ZYGRC

2306. Probable vacuolar amino acid transporter YPQ3 (PQ-loop repeat-containing protein 3) (Protein RTC2) (Restriction of telomere capping protein 2) (reversible)
   L-histidine [cytoplasm] → L-histidine [vacuole]
   Genes: C5DR78_ZYGRC or C5DPV3_ZYGRC
   Note: NOTES: added after new annotation (PR #142)

2307. L-leucine transport, vacuoluar
   H+ [vacuole] + L-leucine [cytoplasm] → H+ [cytoplasm] + L-leucine [vacuole]
   Genes: C5DRP1_ZYGRC

2308. L-leucine transport
   H+ [extracellular] + L-leucine [extracellular] → H+ [cytoplasm] + L-leucine [cytoplasm]
   Genes: C5DZ15_ZYGRC or Zygosaccharomyces_rouxii@Seq_2389 or ZYRO0G12342g or ZYRO0D17952g or C5DV44_ZYGRC

2309. L-leucine transport (reversible)
   H+ [cytoplasm] + L-leucine [cytoplasm] → H+ [extracellular] + L-leucine [extracellular]
   Genes: C5DZ15_ZYGRC or Zygosaccharomyces_rouxii@Seq_2389 or ZYRO0G12342g or ZYRO0D17952g or C5DV44_ZYGRC

2310. L-lysine transport
   H+ [vacuole] + L-lysine [cytoplasm] → H+ [cytoplasm] + L-lysine [vacuole]
   Genes: C5DR78_ZYGRC or ZYRO0A00330g or C5DZC5_ZYGRC

2311. Probable vacuolar amino acid transporter YPQ3 (PQ-loop repeat-containing protein 3) (Protein RTC2) (Restriction of telomere capping protein 2)
   L-lysine [vacuole] → L-lysine [cytoplasm]
   Genes: C5DR78_ZYGRC or C5DPV3_ZYGRC
   Note: NOTES: added after new annotation (PR #142)

2312. lysine transport
   L-lysine [cytoplasm] → L-lysine [mitochondrion]
   Genes: C5DR78_ZYGRC

2313. L-lysine transport (reversible)
   H+ [cytoplasm] + L-lysine [cytoplasm] → H+ [extracellular] + L-lysine [extracellular]
   Genes: ZYRO0F16654g or C5DZ15_ZYGRC or Zygosaccharomyces_rouxii@Seq_2389 or ZYRO0G12342g or ZYRO0D17952g or C5DYY0_ZYGRC or C5DV44_ZYGRC

2314. L-lysine transport
   H+ [extracellular] + L-lysine [extracellular] → H+ [cytoplasm] + L-lysine [cytoplasm]
   Genes: ZYRO0F16654g or C5DZ15_ZYGRC or Zygosaccharomyces_rouxii@Seq_2389 or ZYRO0G12342g or ZYRO0D17952g or C5DYY0_ZYGRC or C5DV44_ZYGRC

2315. Probable vacuolar amino acid transporter YPQ3 (PQ-loop repeat-containing protein 3) (Protein RTC2) (Restriction of telomere capping protein 2) (reversible)
   L-lysine [cytoplasm] → L-lysine [vacuole]
   Genes: C5DR78_ZYGRC or C5DPV3_ZYGRC
   Note: NOTES: added after new annotation (PR #142)

2316. L-phenylalanine transport
   H+ [extracellular] + L-phenylalanine [extracellular] → H+ [cytoplasm] + L-phenylalanine [cytoplasm]
   Genes: C5DZ15_ZYGRC or Zygosaccharomyces_rouxii@Seq_2389 or ZYRO0G12342g or ZYRO0D17952g or C5DV44_ZYGRC

2317. phenylalanine transport
   L-phenylalanine [cytoplasm] → L-phenylalanine [mitochondrion]

2318. L-phenylalanine transport (reversible)
   H+ [cytoplasm] + L-phenylalanine [cytoplasm] → H+ [extracellular] + L-phenylalanine [extracellular]
   Genes: C5DZ15_ZYGRC or Zygosaccharomyces_rouxii@Seq_2389 or ZYRO0G12342g or ZYRO0D17952g or C5DV44_ZYGRC

2319. L-proline transport
   H+ [extracellular] + L-proline [extracellular] → H+ [cytoplasm] + L-proline [cytoplasm]
   Genes: C5DZ15_ZYGRC or Zygosaccharomyces_rouxii@Seq_2389 or ZYRO0G12342g or ZYRO0D17952g or C5DV44_ZYGRC or C5DUP3_ZYGRC

2320. L-proline transport
   L-proline [cytoplasm] → L-proline [mitochondrion]

2321. L-proline:tRNA(Pro) ligase (AMP-forming), EC 6.1.1.15
   ATP + L-proline + tRNA(Pro) → AMP + diphosphate + Pro-tRNA(Pro)  (mitochondrion)
   Genes: C5DQT3_ZYGRC
   Note: NOTES: added after new annotation (PR #142)

2322. L-proline transport (reversible)
   L-proline [mitochondrion] → L-proline [cytoplasm]

2323. L-proline transport (reversible)
   H+ [cytoplasm] + L-proline [cytoplasm] → H+ [extracellular] + L-proline [extracellular]
   Genes: C5DZ15_ZYGRC or Zygosaccharomyces_rouxii@Seq_2389 or ZYRO0G12342g or ZYRO0D17952g or C5DV44_ZYGRC or C5DUP3_ZYGRC

2324. L-serine transport
   H+ [extracellular] + L-serine [extracellular] → H+ [cytoplasm] + L-serine [cytoplasm]
   Genes: ZYRO0D17908g or ZYRO0A00308g or ZYRO0D09086g or C5DZ15_ZYGRC or Zygosaccharomyces_rouxii@Seq_2389 or ZYRO0G12342g or ZYRO0D17952g or C5DSP5_ZYGRC or C5DV44_ZYGRC

2325. L-serine transport
   L-serine [cytoplasm] → L-serine [endoplasmic reticulum]
   Genes: C5DZ15_ZYGRC or Zygosaccharomyces_rouxii@Seq_2389 or ZYRO0G12342g or ZYRO0D17952g or C5DV44_ZYGRC

2326. L-serine transport (reversible)
   L-serine [endoplasmic reticulum] → L-serine [cytoplasm]
   Genes: C5DZ15_ZYGRC or Zygosaccharomyces_rouxii@Seq_2389 or ZYRO0G12342g or ZYRO0D17952g or C5DV44_ZYGRC

2327. serine transport
   L-serine [cytoplasm] → L-serine [mitochondrion]
   Genes: C5DZ15_ZYGRC or Zygosaccharomyces_rouxii@Seq_2389 or ZYRO0G12342g or ZYRO0D17952g or C5DV44_ZYGRC

2328. serine transport (reversible)
   L-serine [mitochondrion] → L-serine [cytoplasm]
   Genes: C5DZ15_ZYGRC or Zygosaccharomyces_rouxii@Seq_2389 or ZYRO0G12342g or ZYRO0D17952g or C5DV44_ZYGRC

2329. L-serine transport, cytoplasm-ER membrane
   L-serine [cytoplasm] → L-serine [endoplasmic reticulum membrane]
   Genes: C5DZ15_ZYGRC or Zygosaccharomyces_rouxii@Seq_2389 or ZYRO0G12342g or ZYRO0D17952g or C5DV44_ZYGRC

2330. L-serine transport, cytoplasm-ER membrane (reversible)
   L-serine [endoplasmic reticulum membrane] → L-serine [cytoplasm]
   Genes: C5DZ15_ZYGRC or Zygosaccharomyces_rouxii@Seq_2389 or ZYRO0G12342g or ZYRO0D17952g or C5DV44_ZYGRC

2331. L-serine transport (reversible)
   H+ [cytoplasm] + L-serine [cytoplasm] → H+ [extracellular] + L-serine [extracellular]
   Genes: ZYRO0D17908g or ZYRO0A00308g or ZYRO0D09086g or C5DZ15_ZYGRC or Zygosaccharomyces_rouxii@Seq_2389 or ZYRO0G12342g or ZYRO0D17952g or C5DSP5_ZYGRC or C5DV44_ZYGRC

2332. L-threonine transport
   H+ [extracellular] + L-threonine [extracellular] → H+ [cytoplasm] + L-threonine [cytoplasm]
   Genes: C5DZ15_ZYGRC or Zygosaccharomyces_rouxii@Seq_2389 or ZYRO0G12342g or ZYRO0D17952g or C5DV44_ZYGRC

2333. threonine transport
   L-threonine [cytoplasm] → L-threonine [mitochondrion]
   Genes: C5DZ15_ZYGRC or Zygosaccharomyces_rouxii@Seq_2389 or ZYRO0G12342g or ZYRO0D17952g or C5DV44_ZYGRC

2334. L-threonine transport, vacuoluar
   L-threonine [cytoplasm] → L-threonine [vacuole]
   Note: NOTES: added after the Biolog update (PR #149); L-threonine_N Source

2335. L-threonine transport, vacuoluar (reversible)
   L-threonine [vacuole] → L-threonine [cytoplasm]
   Note: NOTES: added after the Biolog update (PR #149); L-threonine_N Source

2336. L-threonine transport (reversible)
   H+ [cytoplasm] + L-threonine [cytoplasm] → H+ [extracellular] + L-threonine [extracellular]
   Genes: C5DZ15_ZYGRC or Zygosaccharomyces_rouxii@Seq_2389 or ZYRO0G12342g or ZYRO0D17952g or C5DV44_ZYGRC

2337. L-tryptophan transport
   H+ [extracellular] + L-tryptophan [extracellular] → H+ [cytoplasm] + L-tryptophan [cytoplasm]
   Genes: C5DZ15_ZYGRC or Zygosaccharomyces_rouxii@Seq_2389 or ZYRO0G12342g or ZYRO0D17952g or C5DV44_ZYGRC

2338. tryptophan transport
   L-tryptophan [cytoplasm] → L-tryptophan [mitochondrion]

2339. L-tryptophan transport (reversible)
   H+ [cytoplasm] + L-tryptophan [cytoplasm] → H+ [extracellular] + L-tryptophan [extracellular]
   Genes: C5DZ15_ZYGRC or Zygosaccharomyces_rouxii@Seq_2389 or ZYRO0G12342g or ZYRO0D17952g or C5DV44_ZYGRC

2340. L-tyrosine transport
   H+ [vacuole] + L-tyrosine [cytoplasm] → H+ [cytoplasm] + L-tyrosine [vacuole]
   Genes: ZYRO0A00330g or C5DRP1_ZYGRC

2341. L-tyrosine transport
   H+ [extracellular] + L-tyrosine [extracellular] → H+ [cytoplasm] + L-tyrosine [cytoplasm]
   Genes: C5DZ15_ZYGRC or Zygosaccharomyces_rouxii@Seq_2389 or ZYRO0G12342g or ZYRO0D17952g or C5DV44_ZYGRC

2342. tyrosine transport
   L-tyrosine [cytoplasm] → L-tyrosine [mitochondrion]

2343. tyrosine transport
   L-tyrosine [cytoplasm] → L-tyrosine [peroxisome]

2344. tyrosine transport (reversible)
   L-tyrosine [peroxisome] → L-tyrosine [cytoplasm]

2345. L-tyrosine transport (reversible)
   H+ [cytoplasm] + L-tyrosine [cytoplasm] → H+ [extracellular] + L-tyrosine [extracellular]
   Genes: C5DZ15_ZYGRC or Zygosaccharomyces_rouxii@Seq_2389 or ZYRO0G12342g or ZYRO0D17952g or C5DV44_ZYGRC

2346. L-valine transport
   H+ [extracellular] + L-valine [extracellular] → H+ [cytoplasm] + L-valine [cytoplasm]
   Genes: C5DZ15_ZYGRC or Zygosaccharomyces_rouxii@Seq_2389 or ZYRO0G12342g or ZYRO0D17952g or C5DV44_ZYGRC

2347. valine transport
   L-valine [cytoplasm] → L-valine [mitochondrion]

2348. valine transport (reversible)
   L-valine [mitochondrion] → L-valine [cytoplasm]

2349. L-valine transport (reversible)
   H+ [cytoplasm] + L-valine [cytoplasm] → H+ [extracellular] + L-valine [extracellular]
   Genes: C5DZ15_ZYGRC or Zygosaccharomyces_rouxii@Seq_2389 or ZYRO0G12342g or ZYRO0D17952g or C5DV44_ZYGRC

2350. nicotinate transport
   nicotinate [extracellular] → nicotinate [cytoplasm]
   Genes: C5E1P9_ZYGRC

2351. nicotinate transport
   H+ [cytoplasm] + nicotinate [cytoplasm] → H+ [mitochondrion] + nicotinate [mitochondrion]
   Note: NOTES: added after Gapfilling (PR #185); MNXR101858

2352. nicotinate transport (reversible)
   H+ [mitochondrion] + nicotinate [mitochondrion] → H+ [cytoplasm] + nicotinate [cytoplasm]
   Note: NOTES: added after Gapfilling (PR #185); MNXR101858

2353. nicotinate transport (reversible)
   nicotinate [cytoplasm] → nicotinate [extracellular]
   Genes: C5E1P9_ZYGRC

2354. octadecanoate (n-C18:0) transport
   stearate [cytoplasm] → stearate [peroxisome]
   Genes: C5DS25_ZYGRC and C5DXQ8_ZYGRC

2355. octadecanoate (n-C18:0) transport (reversible)
   stearate [peroxisome] → stearate [cytoplasm]
   Genes: C5DS25_ZYGRC and C5DXQ8_ZYGRC

2356. stearate [cytoplasm] SLIME rxn
   stearate → 0.283475 fatty acid backbone + 0.284483 C18:0 chain  (cytoplasm)
   Note: NOTES: pseudo-reaction part of the SLIMEr formalism (PR #112); units in mg/gDWh

2357. stearate transport, cytoplasm-ER membrane
   stearate [cytoplasm] → stearate [endoplasmic reticulum membrane]

2358. stearate transport, cytoplasm-ER membrane (reversible)
   stearate [endoplasmic reticulum membrane] → stearate [cytoplasm]

2359. octadecanoate (n-C18:0) transport, cytoplasm-lipid particle
   stearate [cytoplasm] → stearate [lipid particle]

2360. octadecanoate (n-C18:0) transport, cytoplasm-lipid particle (reversible)
   stearate [lipid particle] → stearate [cytoplasm]

2361. octadecanoate (n-C18:0) transport (reversible)
   stearate [cytoplasm] → stearate [extracellular]

2362. octadecanoate (n-C18:0) transport
   stearate [extracellular] → stearate [cytoplasm]

2363. stearate transport, cell envelope-cytoplasm (reversible)
   stearate [cytoplasm] → stearate [cell envelope]

2364. stearate transport, cell envelope-cytoplasm
   stearate [cell envelope] → stearate [cytoplasm]

2365. stearate transport, mitochondrial membrane-cytoplasm (reversible)
   stearate [cytoplasm] → stearate [mitochondrial membrane]

2366. stearate transport, mitochondrial membrane-cytoplasm
   stearate [mitochondrial membrane] → stearate [cytoplasm]

2367. pantothenate transport
   (R)-pantothenate [extracellular] + H+ [extracellular] → (R)-pantothenate [cytoplasm] + H+ [cytoplasm]
   Genes: C5DWR8_ZYGRC

2368. pantothenate transport (reversible)
   (R)-pantothenate [cytoplasm] + H+ [cytoplasm] → (R)-pantothenate [extracellular] + H+ [extracellular]
   Genes: C5DWR8_ZYGRC

2369. potassium transport
   H+ [extracellular] + potassium [extracellular] → H+ [cytoplasm] + potassium [cytoplasm]
   Genes: C5DWC6_ZYGRC or C5DV25_ZYGRC

2370. potassium transport (reversible)
   H+ [cytoplasm] + potassium [cytoplasm] → H+ [extracellular] + potassium [extracellular]
   Genes: C5DWC6_ZYGRC or C5DV25_ZYGRC

2371. Vacuolar cation-chloride cotransporter 1 (Vacuolar homolog of CCC family protein 1) (reversible), EC 3.6.3.7
   potassium [cytoplasm] + sodium [cytoplasm] + chloride [cytoplasm] → sodium [vacuole] + potassium [vacuole] + chloride [vacuole]
   Genes: C5E0R2_ZYGRC
   Note: NOTES: added after new annotation (PR #142)

2372. Vacuolar cation-chloride cotransporter 1 (Vacuolar homolog of CCC family protein 1), EC 3.6.3.7
   sodium [vacuole] + potassium [vacuole] + chloride [vacuole] → potassium [cytoplasm] + sodium [cytoplasm] + chloride [cytoplasm]
   Genes: C5E0R2_ZYGRC
   Note: NOTES: added after new annotation (PR #142)

2373. Anion/proton exchange transporter GEF1 (CLC protein GEF1) (ClC-A) (ClC-Y1) (Voltage-gated chloride channel) [Cleaved into: GEF1 N-terminal; GEF1 C-terminal] (reversible)
   chloride [cytoplasm] → chloride [Golgi]
   Genes: C5E457_ZYGRC
   Note: NOTES: added after new annotation (PR #142)

2374. Anion/proton exchange transporter GEF1 (CLC protein GEF1) (ClC-A) (ClC-Y1) (Voltage-gated chloride channel) [Cleaved into: GEF1 N-terminal; GEF1 C-terminal]
   chloride [Golgi] → chloride [cytoplasm]
   Genes: C5E457_ZYGRC
   Note: NOTES: added after new annotation (PR #142)

2375. chloride transport (reversible)
   chloride [cytoplasm] → chloride [extracellular]
   Genes: C5DYZ3_ZYGRC
   Note: NOTES:added for BiomassUpdate (PR #174)

2376. chloride transport
   chloride [extracellular] → chloride [cytoplasm]
   Genes: C5DYZ3_ZYGRC
   Note: NOTES:added for BiomassUpdate (PR #174)

2377. spermidine excretion
   spermidine [cytoplasm] → spermidine [extracellular]
   Genes: C5E176_ZYGRC Closed in the default model.

2378. spermidine transport
   H+ [cytoplasm] + spermidine [extracellular] → H+ [extracellular] + spermidine [cytoplasm]
   Genes: C5DZ15_ZYGRC or Zygosaccharomyces_rouxii@Seq_2389 or ZYRO0G12342g or ZYRO0D17952g or C5DV44_ZYGRC or C5DQK1_ZYGRC or C5DUJ2_ZYGRC or Zygosaccharomyces_rouxii@Seq_4495

2379. spermidine transport
   H+ [vacuole] + spermidine [cytoplasm] → H+ [cytoplasm] + spermidine [vacuole]
   Genes: C5DQK1_ZYGRC

2380. spermidine transport (reversible)
   H+ [cytoplasm] + spermidine [vacuole] → H+ [vacuole] + spermidine [cytoplasm]
   Genes: C5DQK1_ZYGRC

2381. spermidine transport (reversible)
   H+ [extracellular] + spermidine [cytoplasm] → H+ [cytoplasm] + spermidine [extracellular]
   Genes: C5DZ15_ZYGRC or Zygosaccharomyces_rouxii@Seq_2389 or ZYRO0G12342g or ZYRO0D17952g or C5DV44_ZYGRC or C5DQK1_ZYGRC or C5DUJ2_ZYGRC or Zygosaccharomyces_rouxii@Seq_4495

2382. spermine transport
   H+ [cytoplasm] + spermine [extracellular] → H+ [extracellular] + spermine [cytoplasm]
   Genes: C5E1B5_ZYGRC or C5DQK1_ZYGRC

2383. spermine transport
   H+ [vacuole] + spermine [cytoplasm] → H+ [cytoplasm] + spermine [vacuole]
   Genes: C5E1B5_ZYGRC or C5DQK1_ZYGRC

2384. spermine transport (reversible)
   H+ [cytoplasm] + spermine [vacuole] → H+ [vacuole] + spermine [cytoplasm]
   Genes: C5E1B5_ZYGRC or C5DQK1_ZYGRC

2385. spermine transport (reversible)
   H+ [extracellular] + spermine [cytoplasm] → H+ [cytoplasm] + spermine [extracellular]
   Genes: C5E1B5_ZYGRC or C5DQK1_ZYGRC

2386. taurine transport
   taurine [cytoplasm] → taurine [extracellular]

2387. taurine transport (reversible)
   taurine [extracellular] → taurine [cytoplasm]

2388. inositol-P-ceramide B' (C24) [Golgi] SLIME rxn
   inositol-P-ceramide B' (C24) [Golgi] → 0.910264 inositol-P-ceramide backbone [Golgi] + 0.284483 C18:0 chain [cytoplasm] + 0.368644 C24:0 chain [cytoplasm]
   Note: NOTES: pseudo-reaction part of the SLIMEr formalism (PR #112); units in mg/gDWh

2389. inositol-P-ceramide transport
   inositol-P-ceramide backbone [Golgi] → inositol-P-ceramide backbone [cytoplasm]
   Note: NOTES: pseudo-reaction part of the SLIMEr formalism (PR #112); units in mg/gDWh

2390. inositol-P-ceramide B' (C26) [Golgi] SLIME rxn
   inositol-P-ceramide B' (C26) [Golgi] → 0.938317 inositol-P-ceramide backbone [Golgi] + 0.284483 C18:0 chain [cytoplasm] + 0.396698 C26:0 chain [cytoplasm]
   Note: NOTES: pseudo-reaction part of the SLIMEr formalism (PR #112); units in mg/gDWh

2391. inositol-P-ceramide C (C24) [Golgi] SLIME rxn
   inositol-P-ceramide C (C24) [Golgi] → 0.926263 inositol-P-ceramide backbone [Golgi] + 0.284483 C18:0 chain [cytoplasm] + 0.368644 C24:0 chain [cytoplasm]
   Note: NOTES: pseudo-reaction part of the SLIMEr formalism (PR #112); units in mg/gDWh

2392. inositol-P-ceramide C (C26) [Golgi] SLIME rxn
   inositol-P-ceramide C (C26) [Golgi] → 0.954317 inositol-P-ceramide backbone [Golgi] + 0.284483 C18:0 chain [cytoplasm] + 0.396698 C26:0 chain [cytoplasm]
   Note: NOTES: pseudo-reaction part of the SLIMEr formalism (PR #112); units in mg/gDWh

2393. inositol-P-ceramide A (C24) [Golgi] SLIME rxn
   inositol-P-ceramide A (C24) [Golgi] → 0.894264 inositol-P-ceramide backbone [Golgi] + 0.284483 C18:0 chain [cytoplasm] + 0.368644 C24:0 chain [cytoplasm]
   Note: NOTES: pseudo-reaction part of the SLIMEr formalism (PR #112); units in mg/gDWh